Pathway: Valine, leucine and isoleucine biosynthesis - Ignatzschineria larvae
KEGG pathway ilv00290
Organism: Ignatzschineria larvae (Prokaryotes > Bacteria > other Gammaproteobacteria > Ignatzschineria)
Projected from a reference pathway through KEGG orthologs, so not all of it need apply to this organism.
Only part of this genome's gene assignments is listed here.
Class: Metabolism > Amino acid metabolism

[Leucine biosynthesis, 2-oxoisovalerate => 2-oxoisocaproate (module M00432, complete in this genome)]
Step 1: 3-Methyl-2-oxobutanoic acid + Acetyl-CoA => alpha-Isopropylmalate. alpha-Isopropylmalate + CoA <=> Acetyl-CoA + 3-Methyl-2-oxobutanoic acid + H2O (R01213, EC 2.3.3.13). Catalysed by 2-isopropylmalate synthase: leuA (WMO13_06105).
Step 2: alpha-Isopropylmalate <=> (2R,3S)-3-Isopropylmalate. alpha-Isopropylmalate <=> 2-Isopropylmaleate + H2O (R03968, EC 4.2.1.33). Catalysed by 3-isopropylmalate/(R)-2-methylmalate dehydratase large subunit: leuC (WMO13_04585); 3-isopropylmalate/(R)-2-methylmalate dehydratase small subunit: leuD (WMO13_04580). Then: (2R,3S)-3-Isopropylmalate <=> 2-Isopropylmaleate + H2O (R04001, EC 4.2.1.33). Catalysed by 3-isopropylmalate/(R)-2-methylmalate dehydratase large subunit: leuC; 3-isopropylmalate/(R)-2-methylmalate dehydratase small subunit: leuD.
Step 3: (2R,3S)-3-Isopropylmalate => 4-Methyl-2-oxopentanoate. (2R,3S)-3-Isopropylmalate + NAD+ <=> (2S)-2-Isopropyl-3-oxosuccinate + NADH + H+ (R04426, EC 1.1.1.85). Catalysed by 3-isopropylmalate dehydrogenase: leuB (WMO13_05700). Then: 4-Methyl-2-oxopentanoate + CO2 <=> (2S)-2-Isopropyl-3-oxosuccinate (R01652). Non-enzymatic.

[Valine/isoleucine biosynthesis, pyruvate => valine / 2-oxobutanoate => isoleucine (module M00019, partly present)]
Step 1: Pyruvate => (S)-2-Acetolactate. (S)-2-Acetolactate + CO2 <=> 2 Pyruvate (R00226, EC 2.2.1.6). Catalysed by acetolactate synthase I/II/III large subunit: ilvB (WMO13_03440); acetolactate synthase I/III small subunit: ilvN (WMO13_03435).
Step 2: (S)-2-Acetolactate <=> 3-Hydroxy-3-methyl-2-oxobutanoic acid (R05071, EC 1.1.1.86). Catalysed by ketol-acid reductoisomerase: ilvC (WMO13_03430).
Step 3: 3-Hydroxy-3-methyl-2-oxobutanoic acid <=> (R)-2,3-Dihydroxy-3-methylbutanoate. (R)-2,3-Dihydroxy-3-methylbutanoate + NADP+ <=> 3-Hydroxy-3-methyl-2-oxobutanoic acid + NADPH + H+ (R04440, EC 1.1.1.86). Catalysed by ketol-acid reductoisomerase: ilvC.
- Alternative to steps 2-3: (S)-2-Acetolactate => (R)-2,3-Dihydroxy-3-methylbutanoate. (R)-2,3-Dihydroxy-3-methylbutanoate + NADP+ <=> (S)-2-Acetolactate + NADPH + H+ (R04439, EC 1.1.1.86). Catalysed by ketol-acid reductoisomerase: ilvC.
Step 4: (R)-2,3-Dihydroxy-3-methylbutanoate => 3-Methyl-2-oxobutanoic acid. (R)-2,3-Dihydroxy-3-methylbutanoate <=> 3-Methyl-2-oxobutanoic acid + H2O (R04441, EC 4.2.1.9). Catalysed by dihydroxy-acid dehydratase: ilvD (WMO13_03820).
Step 5: 3-Methyl-2-oxobutanoic acid => L-Valine. Reaction R01214.
Step 6: New starting compound: 2-Oxobutanoate => (S)-2-Aceto-2-hydroxybutanoate. Pyruvate + 2-Oxobutanoate <=> (S)-2-Aceto-2-hydroxybutanoate + CO2 (R08648, EC 2.2.1.6). Catalysed by acetolactate synthase I/II/III large subunit: ilvB; acetolactate synthase I/III small subunit: ilvN.
Step 7: (S)-2-Aceto-2-hydroxybutanoate <=> (R)-3-Hydroxy-3-methyl-2-oxopentanoate (R05069, EC 1.1.1.86). Catalysed by ketol-acid reductoisomerase: ilvC.
Step 8: (R)-3-Hydroxy-3-methyl-2-oxopentanoate <=> (R)-2,3-Dihydroxy-3-methylpentanoate. (R)-2,3-Dihydroxy-3-methylpentanoate + NADP+ <=> (R)-3-Hydroxy-3-methyl-2-oxopentanoate + NADPH + H+ (R05068, EC 1.1.1.86). Catalysed by ketol-acid reductoisomerase: ilvC.
Step 9: (R)-2,3-Dihydroxy-3-methylpentanoate => (S)-3-Methyl-2-oxopentanoic acid. (R)-2,3-Dihydroxy-3-methylpentanoate <=> (S)-3-Methyl-2-oxopentanoic acid + H2O (R05070, EC 4.2.1.9). Catalysed by dihydroxy-acid dehydratase: ilvD.
Step 10: (S)-3-Methyl-2-oxopentanoic acid => L-Isoleucine. Reaction R02199.

[Isoleucine biosynthesis, pyruvate => 2-oxobutanoate (module M00535, partly present)]
Step 1: Pyruvate => (R)-2-Methylmalate. Reaction R07399.
Step 2: (R)-2-Methylmalate => 2-Methylmaleate. (R)-2-Methylmalate <=> 2-Methylmaleate + H2O (R03896, EC 4.2.1.35). Catalysed by 3-isopropylmalate/(R)-2-methylmalate dehydratase large subunit: leuC; 3-isopropylmalate/(R)-2-methylmalate dehydratase small subunit: leuD.
Step 3: 2-Methylmaleate => D-erythro-3-Methylmalate. 2-Methylmaleate + H2O <=> D-erythro-3-Methylmalate (R03898, EC 4.2.1.35). Catalysed by 3-isopropylmalate/(R)-2-methylmalate dehydratase large subunit: leuC; 3-isopropylmalate/(R)-2-methylmalate dehydratase small subunit: leuD.
Step 4: D-erythro-3-Methylmalate => 2-Oxobutanoate. 2-Oxobutanoate + CO2 + NADH + H+ <=> D-erythro-3-Methylmalate + NAD+ (R00994, EC 1.1.1.85). Catalysed by 3-isopropylmalate dehydrogenase: leuB.

[Further reactions]
- L-Threonine => 2-Oxobutanoate. L-Threonine <=> 2-Oxobutanoate + Ammonia (R00996, EC 4.3.1.19). Catalysed by threonine dehydratase: ilvA (WMO13_01205).

[Modules complete in this genome]
- Leucine biosynthesis, 2-oxoisovalerate => 2-oxoisocaproate (M00432)
